One subsystem of AGORA2 Paeniclostridium sordellii AM370, a genome-scale metabolic model of Paeniclostridium sordellii AM370, version 2.01: 5 reactions and 6 genes.
Reactions are grouped by the subsystem they have in other AGORA2 strains.

1. N-acetyl-L,L-diaminopimelate deacetylase, EC 3.5.1.47
   Water + N6-Acetyl-LL-2,6-diaminoheptanedioate <-> LL-2,6-Diaminoheptanedioate + Acetate  (cytoplasm)
   Genes: Paeniclostridium_sordellii_AM370__.RAST.CDS.1785 or Paeniclostridium_sordellii_AM370__.RAST.CDS.287 or Paeniclostridium_sordellii_AM370__.RAST.CDS.815
   MetaNetX MNXR6536

2. diaminopimelate epimerase, EC 5.1.1.7
   LL-2,6-Diaminoheptanedioate <-> meso-2,6-Diaminoheptanedioate  (cytoplasm)
   Genes: Paeniclostridium_sordellii_AM370__.RAST.CDS.2898
   MetaNetX MNXR1432

3. L-2-Amino-6-oxopimelate conversion to 2,3,4,5-Tetrahydrodipicolinate (spontaneous)
   L-2-Amino-6-oxopimelate -> Water + proton + 2,3,4,5-Tetrahydrodipicolinate  (cytoplasm)
   MetaNetX MNXR15641

4. Lysine 2,3-aminomutase (EC 5.4.3.2)
   L-lysine <-> (3S)-3,6-Diaminohexanoate  (cytoplasm)
   Genes: Paeniclostridium_sordellii_AM370__.RAST.CDS.2464
   MetaNetX MNXR3345

5. lysine decarboxylase, EC 4.1.1.18
   proton + L-lysine -> 1,5-Diaminopentane + Carbon dioxide  (cytoplasm)
   Genes: Paeniclostridium_sordellii_AM370__.RAST.CDS.780
   MetaNetX MNXR3346

Genes: Paeniclostridium_sordellii_AM370__.RAST.CDS.1785, Paeniclostridium_sordellii_AM370__.RAST.CDS.287, Paeniclostridium_sordellii_AM370__.RAST.CDS.815, Paeniclostridium_sordellii_AM370__.RAST.CDS.2898, Paeniclostridium_sordellii_AM370__.RAST.CDS.2464, Paeniclostridium_sordellii_AM370__.RAST.CDS.780

Subsystem: Lysine metabolism